A KEGG organism pathway
Organism: Microbulbifer celer (Prokaryotes > Bacteria > other Gammaproteobacteria > Microbulbifer)
The steps and any description are KEGG's general ones. This genome's genes are matched to them by orthology.

Genes
* rppH (LPW13_17890): RNA pyrophosphohydrolase [K08311; EC 3.6.1.-]
* rne (LPW13_06780): ribonuclease E [K08300; EC 3.1.26.12]
* rhlB (LPW13_02585): ATP-dependent RNA helicase RhlB [K03732; EC 5.6.2.7]
* eno (LPW13_09415): phosphopyruvate hydratase [K01689; EC 4.2.1.11]
* pnp (LPW13_01620): polyribonucleotide nucleotidyltransferase [K00962; EC 2.7.7.8]
* LPW13_00085: DEAD/DEAH box helicase [K11927; EC 5.6.2.7]
* LPW13_13715: DEAD/DEAH box helicase [K11927; EC 5.6.2.7]
* rnr (LPW13_01000): ribonuclease R [K12573; EC 3.1.13.1]
* rnr (LPW13_14400): ribonuclease R [K12573; EC 3.1.13.1]
* LPW13_02220: DEAD/DEAH box helicase [K05592; EC 5.6.2.7]
* recQ (LPW13_09055): DNA helicase RecQ [K03654; EC 5.6.2.4]
* LPW13_14610: RecQ family ATP-dependent DNA helicase [K03654; EC 5.6.2.4]
* rho (LPW13_14995): transcription termination factor Rho [K03628]
* dnaK (LPW13_01080): molecular chaperone DnaK [K04043]
* groL (LPW13_03970): chaperonin GroEL [K04077; EC 5.6.1.7]
* groL (LPW13_16090): chaperonin GroEL [K04077; EC 5.6.1.7]
* hfq (LPW13_14640): RNA chaperone Hfq [K03666]
* ppk1 (LPW13_12230): polyphosphate kinase 1 [K00937; EC 2.7.4.1]
* pcnB (LPW13_10805): polynucleotide adenylyltransferase PcnB [K00970; EC 2.7.7.19]

This pathway is RNA degradation - Microbulbifer celer.
KEGG pathway mcel03018
Class: Genetic Information Processing > Folding, sorting and degradation
